Protoporphyrin-IX biosynthesis in Leucobacter insecticola

Class: Porphyrin-containing compound metabolism. Proteins placed by automatic annotation (unreviewed entries).

Sub-pathway: 5-aminolevulinate from L-glutamyl-tRNA(Glu)
Step 1 of 2: glutamyl-tRNA reductase (EC 1.2.1.70). Genes: hemA (G7067_02870, A0A6G8FMG7)
  (S)-4-amino-5-oxopentanoate + tRNA(Glu) + NADP(+) = L-glutamyl-tRNA(Glu) + NADPH + H(+) [RHEA:12344]
Step 2 of 2: glutamate-1-semialdehyde 2,1-aminomutase (EC 5.4.3.8). Genes: hemL (G7067_02910, A0A6G8FLR4)
  (S)-4-amino-5-oxopentanoate = 5-aminolevulinate [RHEA:14265]

Sub-pathway: coproporphyrinogen-III from 5-aminolevulinate
Step 1 of 4: porphobilinogen synthase (EC 4.2.1.24). Genes: hemB (G7067_02905, A0A6G8FGU6)
  2 5-aminolevulinate = porphobilinogen + 2 H2O + H(+) [RHEA:24064]
Step 3 of 4: uroporphyrinogen-III synthase (EC 4.2.1.75). Genes: G7067_03495 (A0A6G8FH43)
  hydroxymethylbilane = uroporphyrinogen III + H2O [RHEA:18965]
Step 4 of 4: uroporphyrinogen decarboxylase (EC 4.1.1.37). Genes: hemE (G7067_02875, A0A6G8FGF1)
  uroporphyrinogen III + 4 H(+) = coproporphyrinogen III + 4 CO2 [RHEA:19865]
